Organism: Ammonifex thiophilus. Proteins placed by automatic annotation (unreviewed entries).

Member: pyridoxal 5'-phosphate synthase (glutamine hydrolyzing) (EC 4.3.3.6). Genes: pdxS (DXX99_00485, A0A3D8P5G7)
  aldehydo-D-ribose 5-phosphate + D-glyceraldehyde 3-phosphate + L-glutamine = pyridoxal 5'-phosphate + L-glutamate + phosphate + 3 H2O + H(+) [RHEA:31507]
Member: pyridoxal 5'-phosphate synthase (glutamine hydrolyzing) (EC 4.3.3.6); glutaminase (EC 3.5.1.2). Genes: pdxT (DXX99_00480, A0A3D8P7P3)
  aldehydo-D-ribose 5-phosphate + D-glyceraldehyde 3-phosphate + L-glutamine = pyridoxal 5'-phosphate + L-glutamate + phosphate + 3 H2O + H(+) [RHEA:31507]
  L-glutamine + H2O = L-glutamate + NH4(+) [RHEA:15889]

Pathway: pyridoxal 5'-phosphate biosynthesis (cofactor biosynthesis) in Ammonifex thiophilus.
